Triacylglycerol degradation in Phascolarctos cinereus

Class: Glycerolipid metabolism. Proteins placed by automatic annotation (unreviewed entries).

Member: triacylglycerol lipase (EC 3.1.1.3); hormone-sensitive lipase (EC 3.1.1.79). Genes: LIPE (A0A6P5LKZ7)
  a triacylglycerol + H2O = a diacylglycerol + a fatty acid + H(+) [RHEA:12044]
  1-(9Z-octadecenoyl)-glycerol + H2O = glycerol + (9Z)-octadecenoate + H(+) [RHEA:38487]
  1,2,3-tri-(9Z-octadecenoyl)-glycerol + H2O = di-(9Z)-octadecenoylglycerol + (9Z)-octadecenoate + H(+) [RHEA:38575]
  2-(9Z-octadecenoyl)-glycerol + H2O = glycerol + (9Z)-octadecenoate + H(+) [RHEA:38491]
  1,2-di-(9Z-octadecenoyl)-glycerol + (9Z)-octadecenoate + H(+) = 1,2,3-tri-(9Z-octadecenoyl)-glycerol + H2O [RHEA:38379]
  2-(5Z,8Z,11Z,14Z-eicosatetraenoyl)-glycerol + H2O = glycerol + (5Z,8Z,11Z,14Z)-eicosatetraenoate + H(+) [RHEA:26132]
  1,2-di-(9Z-octadecenoyl)-glycerol + H2O = (9Z-octadecenoyl)-glycerol + (9Z)-octadecenoate + H(+) [RHEA:38455]
  cholesteryl (9Z-octadecenoate) + H2O = cholesterol + (9Z)-octadecenoate + H(+) [RHEA:33875]
  2,3-di-(9Z)-octadecenoyl-sn-glycerol + H2O = 2-(9Z-octadecenoyl)-glycerol + (9Z)-octadecenoate + H(+) [RHEA:38383]
  1,2-di-(9Z-octadecenoyl)-glycerol + H2O = 2-(9Z-octadecenoyl)-glycerol + (9Z)-octadecenoate + H(+) [RHEA:38659]
  a monoacylglycerol + H2O = glycerol + a fatty acid + H(+) [RHEA:15245]
  1-O-hexadecyl-2-acetyl-sn-glycerol + H2O = 1-O-hexadecyl-sn-glycerol + acetate + H(+) [RHEA:38563]
  1,3-di-(9Z-octadecenoyl)-glycerol + H2O = 1-(9Z-octadecenoyl)-glycerol + (9Z)-octadecenoate + H(+) [RHEA:39939]
  1,2-di-(9Z-octadecenoyl)-sn-glycerol + H2O = (9Z-octadecenoyl)-glycerol + (9Z)-octadecenoate + H(+) [RHEA:39935]
  a diacylglycerol + H2O = a monoacylglycerol + a fatty acid + H(+) [RHEA:32731]
  all-trans-retinyl hexadecanoate + H2O = all-trans-retinol + hexadecanoate + H(+) [RHEA:13933]
